adenine and adenosine salvage V in Paragemmobacter aquarius
Subsystem of Gemmobacter-aquarius (paromita98/RECONSTRUCTION-OF-GENOME-SCALE-METABOLIC-MODEL), a genome-scale metabolic model of Paragemmobacter aquarius. It holds 13 reactions and 2 genes.

1. Adenosine aminohydrolase (rxn01137_c0), EC 3.5.4.4
   H2O + H+ + Adenosine -> NH3 + Inosine  (cytosol)

2. inosine:phosphate alpha-D-ribosyltransferase (rxn01358_c0), EC 2.4.2.1
   Phosphate + Inosine <-> Ribose 1-phosphate + HYXN  (cytosol)
   Genes: NZ_CP028918_1_2702678_2703361

3. Deoxyinosine:orthophosphate ribosyltransferase (rxn01985_c0), EC 2.4.2.2, 2.4.2.4
   Phosphate + Deoxyinosine <-> HYXN + deoxyribose-1-phosphate  (cytosol)
   Genes: NZ_CP028918_1_2702678_2703361 or NZ_CP028918_1_2768759_2767578

4. Deoxyguanosine:orthophosphate ribosyltransferase (rxn01446_c0), EC 2.4.2.2, 2.4.2.4
   Phosphate + Deoxyguanosine <-> Guanine + deoxyribose-1-phosphate  (cytosol)
   Genes: NZ_CP028918_1_2702678_2703361 or NZ_CP028918_1_2768759_2767578

5. guanosine:phosphate alpha-D-ribosyltransferase (rxn01548_c0), EC 2.4.2.1
   Phosphate + Guanosine <-> Ribose 1-phosphate + Guanine  (cytosol)
   Genes: NZ_CP028918_1_2702678_2703361

6. Adenosine:phosphate alpha-D-ribosyltransferase (rxn01138_c0), EC 2.4.2.1
   Phosphate + Adenosine <-> Adenine + Ribose 1-phosphate  (cytosol)
   Genes: NZ_CP028918_1_2702678_2703361

7. Deoxyadenosine:orthophosphate ribosyltransferase (rxn01859_c0), EC 2.4.2.1
   Phosphate + Deoxyadenosine <-> Adenine + deoxyribose-1-phosphate  (cytosol)
   Genes: NZ_CP028918_1_2702678_2703361

8. deoxyuridine:orthophosphate 2-deoxy-D-ribosyltransferase (rxn01799_c0), EC 2.4.2.2, 2.4.2.4
   Phosphate + Deoxyuridine <-> Uracil + deoxyribose-1-phosphate  (cytosol)
   Genes: NZ_CP028918_1_2702678_2703361 or NZ_CP028918_1_2768759_2767578

9. purine-nucleoside:phosphate ribosyltransferase (rxn01684_c0), EC 2.4.2.1
   Phosphate + Nebularine <-> Ribose 1-phosphate + Purine  (cytosol)
   Genes: NZ_CP028918_1_2702678_2703361

10. N-Ribosylnicotinamide:orthophosphate ribosyltransferase (rxn01646_c0), EC 2.4.2.1
   Phosphate + N-Ribosylnicotinamide -> H+ + Ribose 1-phosphate + Nicotinamide  (cytosol)
   Genes: NZ_CP028918_1_2702678_2703361

11. Nicotinate D-ribonucleoside:orthophosphate ribosyltransferase (rxn01647_c0), EC 2.4.2.1
   Phosphate + Nicotinate D-ribonucleoside -> H+ + Ribose 1-phosphate + Niacin  (cytosol)
   Genes: NZ_CP028918_1_2702678_2703361

12. Xanthosine:orthophosphate ribosyltransferase (rxn01649_c0), EC 2.4.2.1
   Phosphate + Xanthosine -> Ribose 1-phosphate + XAN  (cytosol)
   Genes: NZ_CP028918_1_2702678_2703361

13. Deoxyadenosine aminohydrolase (rxn01858_c0), EC 3.5.4.4
   H2O + H+ + Deoxyadenosine -> NH3 + Deoxyinosine  (cytosol)

Genes: NZ_CP028918_1_2702678_2703361, NZ_CP028918_1_2768759_2767578